Cytoskeleton organisation > plastid movement > WEB1-PMI2 actin filament reorganisation complex
Tarenaya hassleriana, MapMan bin assignment (PLAZA 5.0)

Identifier: 20.5.7
Parent bin: Cytoskeleton organisation > plastid movement
Child terms with annotated genes: Cytoskeleton organisation > plastid movement > WEB1-PMI2 actin filament reorganisation complex > component WEB1 (4); Cytoskeleton organisation > plastid movement > WEB1-PMI2 actin filament reorganisation complex > component PMI2 (1)

Cytoskeleton organisation > plastid movement > WEB1-PMI2 actin filament reorganisation complex > component WEB1 (4):
THA.LOC104812576, THA.LOC104804432, THA.LOC104819467, THA.LOC104814677

Cytoskeleton organisation > plastid movement > WEB1-PMI2 actin filament reorganisation complex > component PMI2 (1):
THA.LOC104823849
